Streptococcus pneumoniae 335
============================

Carbohydrate-active enzymes of this genome, by CAZy family (locus or protein name [GenBank protein]).
Taxonomy ID: 1313
Lineage: cellular organisms; Bacteria; Bacillati; Bacillota; Bacilli; Lactobacillales; Streptococcaceae; Streptococcus
Glycoside Hydrolases (GH) in 40 proteins; GlycosylTransferases (GT) in 35 proteins; Polysaccharide Lyases (PL) in 2 proteins; Carbohydrate Esterases (CE) in 3 proteins; Carbohydrate-Binding Modules (CBM) in 17 proteins

GH1 (5): C4N11_02730 [AVD74534.1]; C4N11_05605 (LacG) [AVD75031.1]; C4N11_03415 (fragment) [AVD74650.1]; C4N11_01345 [AVD74285.1]; C4N11_10635 [AVD75903.1]
GH2+CBM71+CBM71 (1): C4N11_03050 [AVD74590.1]
GH13 (4): C4N11_09795 (GtfA) [AVD75788.1]; C4N11_01665 [AVD74343.1]; C4N11_09720 (TreC) [AVD75776.1]; C4N11_06945 [AVD75269.1]
GH20 (1): C4N11_11345 [AVD76016.1]
GH20+GH20 (1): C4N11_00365 [AVD74108.1]
GH23 (2): C4N11_06705 [AVD75225.1]; C4N11_04925 [AVD74912.1]
GH25 (2): C4N11_08140 [AVD75490.1]; C4N11_04730 [AVD74879.1]
GH29 (1): C4N11_11370 [AVD76021.1]
GH31 (1): C4N11_01525 [AVD74317.1]
GH32 (2): C4N11_09250 [AVD75687.1]; C4N11_08835 [AVD75616.1]
GH35 (1): C4N11_00375 [AVD74110.1]
GH36 (1): C4N11_09815 [AVD75792.1]
GH38 (1): C4N11_11355 [AVD76018.1]
GH73 (1): C4N11_04615 [AVD74858.1]
GH77 (1): C4N11_11130 (MalQ) [AVD75979.1]
GH85+CBM32 (1): C4N11_02350 [AVD74465.1]
GH88 (1): C4N11_01575 [AVD74325.1]
GH92 (1): C4N11_11365 [AVD76020.1]
GH95 (2): C4N11_11445 [AVD76033.1]; C4N11_08470 [AVD75548.1]
GH98+CBM47+CBM47+CBM47 (1): C4N11_11440 [AVD76032.1]
GH101+CBM32 (1): C4N11_01795 [AVD74365.1]
GH125 (1): C4N11_11360 [AVD76019.1]
GT2 (11): C4N11_08285 [AVD76162.1]; C4N11_01715 [AVD74352.1]; C4N11_00470 (fragment) [AVD74127.1]; C4N11_09075 [AVD75659.1]; C4N11_09095 (fragment) [AVD75662.1]; C4N11_09060 [AVD75656.1]; C4N11_00465 (fragment) [AVD74126.1]; C4N11_00775 [AVD74175.1]; C4N11_00570 [AVD74143.1]; C4N11_09090 (fragment) [AVD75661.1]; C4N11_06860 [AVD75252.1]
GT2+GT8 (1): C4N11_09105 [AVD75664.1]
GT4 (6): C4N11_09030 (GtfA) [AVD75651.1]; C4N11_05170 [AVD74956.1]; C4N11_05175 [AVD74957.1]; C4N11_00770 (fragment) [AVD74174.1]; C4N11_01705 [AVD74350.1]; C4N11_06865 [AVD75253.1]
GT5 (1): C4N11_05400 [AVD74997.1]
GT8 (5): C4N11_09065 [AVD75657.1]; C4N11_09100 [AVD75663.1]; C4N11_09025 (GtfB) [AVD75650.1]; C4N11_02155 (fragment) [AVD74432.1]; C4N11_09070 [AVD75658.1]
GT8+GT101 (1): C4N11_09080 [AVD75660.1]
GT28 (1): C4N11_03235 [AVD74619.1]
GT35 (1): C4N11_11125 [AVD75978.1]
GT51 (3): C4N11_11085 [AVD75971.1]; C4N11_10580 [AVD75895.1]; C4N11_01800 [AVD74366.1]
GT119 (2): C4N11_05130 [AVD74948.1]; C4N11_03800 [AVD74719.1]
GT121 (1): C4N11_09785 [AVD75787.1]
PL12 (1): C4N11_01600 [AVD74330.1]
CE4 (1): C4N11_07430 [AVD76156.1]
CE7 (1): C4N11_08670 [AVD75586.1]
CE9 (1): C4N11_10800 (NagA) [AVD75933.1]
CBM34+GH13 (1): C4N11_05020 [AVD74929.1]
CBM40+GH33 (1): C4N11_08660 [AVD75584.1]
CBM40+GH33+GH33 (2): C4N11_06265 [AVD75144.1]; C4N11_08635 [AVD75579.1]
CBM41+CBM41+CBM48+GH13 (1): C4N11_01360 [AVD74288.1]
CBM41+CBM48+GH13 (1): C4N11_05370 (PulA) [AVD74992.1]
CBM47 (1): C4N11_03930 (fragment) [AVD74740.1]
CBM48+GH13 (1): C4N11_05385 [AVD74994.1]
CBM50 (2): C4N11_10835 [AVD75939.1]; C4N11_00605 [AVD74149.1]
CBM70+PL8 (1): C4N11_01535 [AVD74319.1]